AMP biosynthesis via salvage pathway in Mesorhizobium delmotii

Class: Purine metabolism. Proteins placed by automatic annotation (unreviewed entries).

Sub-pathway: AMP from ADP
Step 1 of 1: adenylate kinase (EC 2.7.4.3). Genes: adk (BQ8482_60242, A0A2P9AVP9)
  AMP + ATP = 2 ADP [RHEA:12973]

Sub-pathway: AMP from adenine
Step 1 of 1: adenine phosphoribosyltransferase (EC 2.4.2.7). Genes: apt (BQ8482_180469, A0A2P9AJE9)
  AMP + diphosphate = 5-phospho-alpha-D-ribose 1-diphosphate + adenine [RHEA:16609]
